A KEGG organism pathway
Organism: Novosphingobium rhizosphaerae (Prokaryotes > Bacteria > Alphaproteobacteria > Novosphingobium)
Derived from the reference map by orthology, which does not show that the pathway is active here.
Only part of this genome's gene assignments is listed here.

[Reactions]
Enzyme N6-(dihydrolipoyl)lysine => Enzyme N6-(lipoyl)lysine. Enzyme N6-(dihydrolipoyl)lysine + NAD+ <=> Enzyme N6-(lipoyl)lysine + NADH + H+ (R07618, EC 1.8.1.4). Catalysed by dihydrolipoyl dehydrogenase: lpdA (R9J51_09570), lpdA (R9J51_12525).

Name of this pathway: Lysine degradation - Novosphingobium rhizosphaerae
KEGG pathway nrz00310
Class: Metabolism > Amino acid metabolism
